# neurodevelopmental disorder with ataxia and brain abnormalities

Organism: Mus musculus
Source: Rat Genome Database disease ontology annotations
Evidence codes: ISO sequence orthology

A mitochondrial metabolism disease characterized by developmental delay, microcephaly, facial dysmorphism, epilepsy, spasticity, cerebellar ataxia and nystagmus, sensorineural hearing loss, optic atrophy, and bulbar dysfunction with neonatal/infantile onset that has material basis in homozygous mutation in the PTPMT1 gene on chromosome 11p11.

Genes annotated directly (1):
- Ptpmt1 (protein tyrosine phosphatase, mitochondrial 1): ISO from ClinVar; ISO from OMIM

Identifier: DOID:0070808
Synonyms: NEDAXBA
Parent terms: is a autosomal recessive disease; is a microcephaly; is a epilepsy; is a mitochondrial metabolism disease; is a Facies; is a Neurodevelopmental Disorders; is a Ataxia
